Organism: Podarcis muralis. Proteins placed by automatic annotation (unreviewed entries).

Member: NAD(P)H oxidase (H2O2-forming) (EC 1.6.3.1). Genes: DUOX2 (A0A670JDD7)
  NADPH + O2 + H(+) = H2O2 + NADP(+) [RHEA:11260]
  NADH + O2 + H(+) = H2O2 + NAD(+) [RHEA:11264]
Member: NAD(P)H oxidase (H2O2-forming) (EC 1.6.3.1). Genes: DUOX2 (A0A670J9M3)
  NADH + O2 + H(+) = H2O2 + NAD(+) [RHEA:11264]
  NADPH + O2 + H(+) = H2O2 + NADP(+) [RHEA:11260]
Member: iodide peroxidase (EC 1.11.1.8). Genes: TPO (A0A670IYD9)
  [thyroglobulin]-3-iodo-L-tyrosine + iodide + H2O2 + H(+) = [thyroglobulin]-3,5-diiodo-L-tyrosine + 2 H2O [RHEA:48960]
  2 iodide + H2O2 + 2 H(+) = diiodine + 2 H2O [RHEA:23336]
  [thyroglobulin]-L-tyrosine + iodide + H2O2 + H(+) = [thyroglobulin]-3-iodo-L-tyrosine + 2 H2O [RHEA:48956]
  [thyroglobulin]-3-iodo-L-tyrosine + [thyroglobulin]-3,5-diiodo-L-tyrosine + H2O2 = [thyroglobulin]-3,3',5-triiodo-L-thyronine + [thyroglobulin]-dehydroalanine + 2 H2O [RHEA:48968]
  2 [thyroglobulin]-3,5-diiodo-L-tyrosine + H2O2 = [thyroglobulin]-L-thyroxine + [thyroglobulin]-dehydroalanine + 2 H2O [RHEA:48964]
Member: iodide peroxidase (EC 1.11.1.8). Genes: TPO (A0A670IW56)
  [thyroglobulin]-3-iodo-L-tyrosine + [thyroglobulin]-3,5-diiodo-L-tyrosine + H2O2 = [thyroglobulin]-3,3',5-triiodo-L-thyronine + [thyroglobulin]-dehydroalanine + 2 H2O [RHEA:48968]
  2 iodide + H2O2 + 2 H(+) = diiodine + 2 H2O [RHEA:23336]
  2 [thyroglobulin]-3,5-diiodo-L-tyrosine + H2O2 = [thyroglobulin]-L-thyroxine + [thyroglobulin]-dehydroalanine + 2 H2O [RHEA:48964]
  [thyroglobulin]-3-iodo-L-tyrosine + iodide + H2O2 + H(+) = [thyroglobulin]-3,5-diiodo-L-tyrosine + 2 H2O [RHEA:48960]
  [thyroglobulin]-L-tyrosine + iodide + H2O2 + H(+) = [thyroglobulin]-3-iodo-L-tyrosine + 2 H2O [RHEA:48956]

Pathway: thyroid hormone biosynthesis (hormone biosynthesis) in Podarcis muralis.
